Urea cycle in Candidatus Nitrososphaera gargensis Ga9 2
Subsystem of AGORA2 Candidatus Nitrososphaera gargensis Ga9 2, a genome-scale metabolic model of Candidatus Nitrososphaera gargensis Ga9 2, version 2.01. It holds 4 reactions and 3 genes.

1. N-acetyl-g-glutamyl-phosphate reductase (AGPR), EC 1.2.1.38
   2-acetamido-5-oxopentanoate + Nicotinamide adenine dinucleotide phosphate + hydrogenphosphate <=> N-acetyl-L-gamma-glutamyl phosphate(3-) + proton + Nicotinamide adenine dinucleotide phosphate - reduced  (cytosol)
   Genes: g.238840.CDS.2173

2. L-Glutamate 5-Semialdehyde Dehydratase (Spontaneous) (G5SADs)
   L-Glutamate 5-semialdehyde => 1-Pyrroline-5-carboxylate + Water + proton  (cytosol)

3. ornithine carbamoyltransferase (OCBT), EC 2.1.3.3
   Carbamoyl phosphate + Ornithine <=> L-citrulline + proton + hydrogenphosphate  (cytosol)
   Genes: g.238840.CDS.2498

4. Ornithine Decarboxylase (ORNDC), EC 4.1.1.17
   proton + Ornithine => Carbon dioxide + Putrescine  (cytosol)
   Genes: g.238840.CDS.3310